Protein biosynthesis > organelle machinery > translation elongation > elongation factor (EF-Ts)
Cenchrus purpureus, MapMan bin assignment (PLAZA 5.0)

Identifier: 17.7.4.2
Parent bin: Protein biosynthesis > organelle machinery > translation elongation

Genes assigned to this bin (5):
GWHGAORA013617, GWHGAORA032612, GWHGAORA035163, GWHGAORA039030, GWHGAORA043725
